# Biotin metabolism - Candidatus Planktophila lacus
KEGG pathway plan00780
Organism: Candidatus Planktophila lacus (Prokaryotes > Bacteria > Actinomycetota > Planktophila)
Genes are placed on KEGG's reference pathway by orthology. The organism may not use every step.
Class: Metabolism > Metabolism of cofactors and vitamins

Biotin (vitamin H or vitamin B7) is the essential cofactor of biotin-dependent carboxylases, such as pyruvate carboxylase and acetyl-CoA carboxylase. Mammals cannot synthesize biotin, while in bacteria, fungi, and plants it is synthesized from pimelate thioester through different pathways. In E. coli and many organisms, pimelate thioester is derived from malonyl-ACP. The pathway starts with the methylation to malonyl-ACP methyl ester, followed by the fatty acid chain elongation cycle to form pimeloyl-ACP methyl ester, which is then demethylated to form pimeloyl-ACP. Pimeloyl-ACP is converted to biotin through the final four steps in the biotin bicyclic ring assembly, which are conserved among biotin-producing organisms. In B. subtilis, biotin is derived from pimeloyl-ACP formed by oxidative cleavage of long-chain acyl-ACPs. Some bacteria synthesize biotin from pimeloyl-CoA derived from pimelate. Biotin is covalently attached to biotin-dependent carboxylase by biotin protein ligase, also known as holocarboxylase synthase in mammals, to form an active holocarboxylase. After degradation of the biotinylated carboxylase into biocytin, it is further degraded by biotinidase to release free biotin, which is recycled in holocarboxylase synthesis. Biotin is catabolized by beta-oxidation of the valeric acid side chain or oxidation of sulfur in the heterocyclic ring.

Reactions:
- Malonyl-[acp] methyl ester => 3-Ketoglutaryl-[acp] methyl ester. Malonyl-[acp] methyl ester + Malonyl-[acyl-carrier protein] <=> 3-Ketoglutaryl-[acp] methyl ester + CO2 + Acyl-carrier protein (R10115, EC 2.3.1.179). Catalysed by 3-oxoacyl-[acyl-carrier-protein] synthase II: A1s21148_02125.
- 3-Ketoglutaryl-[acp] methyl ester => 3-Hydroxyglutaryl-[acp] methyl ester. 3-Ketoglutaryl-[acp] methyl ester + NADPH + H+ <=> 3-Hydroxyglutaryl-[acp] methyl ester + NADP+ (R10116, EC 1.1.1.100). Catalysed by 3-oxoacyl-[acyl-carrier protein] reductase: A1s21148_01150.
- Glutaryl-[acp] methyl ester => 3-Ketopimeloyl-[acp] methyl ester. Glutaryl-[acp] methyl ester + Malonyl-[acyl-carrier protein] <=> 3-Ketopimeloyl-[acp] methyl ester + CO2 + Acyl-carrier protein (R10119, EC 2.3.1.179). Catalysed by 3-oxoacyl-[acyl-carrier-protein] synthase II: A1s21148_02125.
- 3-Ketopimeloyl-[acp] methyl ester => 3-Hydroxypimeloyl-[acp] methyl ester. 3-Ketopimeloyl-[acp] methyl ester + NADPH + H+ <=> 3-Hydroxypimeloyl-[acp] methyl ester + NADP+ (R10120, EC 1.1.1.100). Catalysed by 3-oxoacyl-[acyl-carrier protein] reductase: A1s21148_01150.
- Biotin => Biotinyl-5'-AMP. ATP + Biotin <=> Diphosphate + Biotinyl-5'-AMP (R01074, EC 6.3.4.15). Catalysed by BirA family transcriptional regulator, biotin operon repressor / biotin---[acetyl-CoA-carboxylase] ligase: A1s21148_05590.
- Biotinyl-5'-AMP => Holo-[carboxylase]. Biotinyl-5'-AMP + Apo-[carboxylase] <=> AMP + Holo-[carboxylase] (R05145, EC 6.3.4.15). Catalysed by BirA family transcriptional regulator, biotin operon repressor / biotin---[acetyl-CoA-carboxylase] ligase: A1s21148_05590.
